Pathway: Biosynthesis of unsaturated fatty acids - Streptomyces gobiensis
KEGG pathway sgob01040
Organism: Streptomyces gobiensis (Prokaryotes > Bacteria > Actinomycetota > Streptomyces)
Projected from a reference pathway through KEGG orthologs, so not all of it need apply to this organism.
Class: Metabolism > Lipid metabolism

Reactions:
  Palmitoyl-CoA => Hexadecanoic acid. Palmitoyl-CoA + H2O <=> CoA + Hexadecanoic acid (R01274, EC 3.1.2.20). Catalysed by acyl-CoA thioesterase II: tesB (test1122_07295), test1122_24980.
  Octadecanoyl-[acyl-carrier protein] => Oleoyl-[acyl-carrier protein]. Octadecanoyl-[acyl-carrier protein] + 2 Reduced ferredoxin + Oxygen + 2 H+ <=> Oleoyl-[acyl-carrier protein] + 2 Oxidized ferredoxin + 2 H2O (R03370, EC 1.14.19.2). Catalysed by acyl-[acyl-carrier protein] desaturase: test1122_23990.
  Stearoyl-CoA => Oleoyl-CoA. Stearoyl-CoA + 2 Ferrocytochrome b5 + Oxygen + 2 H+ <=> Oleoyl-CoA + 2 Ferricytochrome b5 + 2 H2O (R02222, EC 1.14.19.1). Catalysed by stearoyl-CoA desaturase (Delta-9 desaturase): test1122_09060.
  Palmitoyl-CoA => Palmitoleoyl-CoA. Palmitoyl-CoA + 2 Ferrocytochrome b5 + Oxygen + 2 H+ <=> Palmitoleoyl-CoA + 2 Ferricytochrome b5 + 2 H2O (R12173, EC 1.14.19.1). Catalysed by stearoyl-CoA desaturase (Delta-9 desaturase): test1122_09060.
